AMP biosynthesis via de novo pathway in Franconibacter pulveris

Class: Purine metabolism. Proteins placed by automatic annotation (unreviewed entries).

Sub-pathway: AMP from IMP
Step 1 of 2: adenylosuccinate synthase (EC 6.3.4.4). Genes: purA (ACH50_00405, A0A0J8VSR8)
  IMP + L-aspartate + GTP = N(6)-(1,2-dicarboxyethyl)-AMP + GDP + phosphate + 2 H(+) [RHEA:15753]
Step 2 of 2: adenylosuccinate lyase (EC 4.3.2.2). Genes: ACH50_14715 (A0A0J8VKF7)
  (2S)-2-[5-amino-1-(5-phospho-beta-D-ribosyl)imidazole-4-carboxamido]succinate = 5-amino-1-(5-phospho-beta-D-ribosyl)imidazole-4-carboxamide + fumarate [RHEA:23920]
  N(6)-(1,2-dicarboxyethyl)-AMP = fumarate + AMP [RHEA:16853]
